Organism: Colletotrichum fructicola Nara gc5. Proteins placed by automatic annotation (unreviewed entries).

Sub-pathway: sulfite from sulfate
Step 1 of 3: sulfate adenylyltransferase (EC 2.7.7.4); adenylyl-sulfate kinase (EC 2.7.1.25). Genes: MET3 (CGGC5_v011326, A0A7J6IWI2)
  sulfate + ATP + H(+) = adenosine 5'-phosphosulfate + diphosphate [RHEA:18133]
  adenosine 5'-phosphosulfate + ATP = 3'-phosphoadenylyl sulfate + ADP + H(+) [RHEA:24152]
Step 2 of 3: adenylyl-sulfate kinase (EC 2.7.1.25). Genes: MET14 (CGGC5_v001232, L2G7D6)
  adenosine 5'-phosphosulfate + ATP = 3'-phosphoadenylyl sulfate + ADP + H(+) [RHEA:24152]

Pathway: hydrogen sulfide biosynthesis (sulfur metabolism) in Colletotrichum fructicola Nara gc5.
